Lipids in Methylobacterium phyllostachyos BL47
Subsystem of EMBL GEMs Methylobacterium phyllostachyos BL47, a genome-scale metabolic model of Methylobacterium phyllostachyos BL47. It holds 5 reactions and 3 genes.
The model file names no subsystems; reactions are grouped by the subsystem or pathway that their identifiers have in BiGG, VMH, KEGG or MetaCyc, so a group may be only a fragment of its pathway.

1. Acetyl CoA C acyltransferase  decanoyl CoA (ACACT5r_1), EC 2.3.1.16
   Acetyl-CoA + Decanoyl CoA <=> 3-Oxododecanoyl-CoA + Coenzyme A  (cytosol)

2. Acetyl CoA C acyltransferase  dodecanoyl CoA (ACACT6r_1)
   Acetyl-CoA + Dodecanoyl CoA n C120CoA <=> 3-Oxotetradecanoyl-CoA + Coenzyme A  (cytosol)

3. Acyl CoA dehydrogenase  2 methylbutnoyl CoA (ACOAD20), EC 1.3.99.2
   O2 + 2 2-Methylbutanoyl-CoA => 2 H2O + 2 Trans-2-Methylbut-2-enoyl-CoA  (cytosol)
   Genes: WP_091716337.1 or WP_091717601.1

4. Acyl CoA dehydrogenase  decanoyl CoA (ACOAD4_1), EC 1.1.1, 1.3.99.3
   Nicotinamide adenine dinucleotide + Decanoyl CoA <=> Trans-Dec-2-enoyl-CoA + H+ + Nicotinamide adenine dinucleotide - reduced  (cytosol)
   Genes: WP_091721477.1

5. Acyl CoA dehydrogenase  dodecanoyl CoA (ACOAD5_1)
   Nicotinamide adenine dinucleotide + Dodecanoyl CoA n C120CoA <=> H+ + Nicotinamide adenine dinucleotide - reduced + Trans Dodec 2 enoyl CoA  (cytosol)
   Genes: WP_091721477.1

Genes: WP_091716337.1, WP_091717601.1, WP_091721477.1